# Nitrogen metabolism - Neobacillus niacini
KEGG pathway nna00910
Organism: Neobacillus niacini (Prokaryotes > Bacteria > Bacilli > Neobacillus)
Derived from the reference map by orthology, which does not show that the pathway is active here.
Only part of this genome's gene assignments is listed here.
Class: Metabolism > Energy metabolism

## Assimilatory nitrate reduction, nitrate => ammonia (module M00531, complete in this genome)
1) Nitrate => Nitrite. Reaction R00791 or R00794 or R00796 or R00798.
2) Nitrite => Ammonia. Ammonia + 3 NAD+ + 2 H2O <=> Nitrite + 3 NADH + 3 H+ (R00787, EC 1.7.1.4). Catalysed by nitrite reductase [NAD(P)H] large subunit: nirB (ACN6MT_01910), nirB (ACN6MT_21270). Alternatively: Ammonia + 3 NADP+ + 2 H2O <=> Nitrite + 3 NADPH + 3 H+ (R00789, EC 1.7.1.4). Catalysed by nitrite reductase [NAD(P)H] large subunit: nirB.

## Further reactions
  Nitrous oxide => Nitrogen. Nitrogen + 2 Ferricytochrome c + H2O <=> Nitrous oxide + 2 Ferrocytochrome c + 2 H+ (R02804, EC 1.7.2.4). Catalysed by nitrous-oxide reductase: nosZ (ACN6MT_04830).
  Ammonia => L-Glutamine. ATP + L-Glutamate + Ammonia <=> ADP + Orthophosphate + L-Glutamine (R00253, EC 6.3.1.2). Catalysed by glutamine synthetase: glnA (ACN6MT_09855), glnA (ACN6MT_24060).
  L-Glutamate <=> Ammonia. L-Glutamate + NADP+ + H2O <=> 2-Oxoglutarate + Ammonia + NADPH + H+ (R00248, EC 1.4.1.13, 1.4.1.4). Catalysed by glutamate dehydrogenase (NADP+): gdhA (ACN6MT_04645); glutamate synthase (NADPH) large chain: ACN6MT_27780; glutamate synthase (NADPH) small chain: ACN6MT_17820.
  L-Glutamine => L-Glutamate. 2 L-Glutamate + NADP+ <=> L-Glutamine + 2-Oxoglutarate + NADPH + H+ (R00114, EC 1.4.1.13). Catalysed by glutamate synthase (NADPH) large chain: ACN6MT_27780; glutamate synthase (NADPH) small chain: ACN6MT_17820.
  Hydroxylamine => Ammonia. Ammonia + NAD+ + H2O <=> Hydroxylamine + NADH + H+ (R00143, EC 1.7.99.1). Catalysed by hydroxylamine reductase: hcp (ACN6MT_14250), hcp (ACN6MT_19310).

## Modules complete in this genome
  Assimilatory nitrate reduction, nitrate => ammonia (M00531)
